AGORA2 Stoquefichus massiliensis AP9: Aminosugar metabolism
Organism: Stoquefichus massiliensis AP9
13 reactions and 19 genes.

reaction | equation | compartment | EC | gene rule | PMID
ACGAMPM: Phosphoacetylglucosamine Mutase | N-acetyl-D-glucosamine 6-phosphate(2-) ⇌ N-Acetyl-D-glucosamine 1-phosphate | cytosol | 5.4.2.3 | g.208018.CDS.2548 | -
UAGDP: UDP-N-Acetylglucosamine Diphosphorylase | N-Acetyl-D-glucosamine 1-phosphate + H+ + UTP → Diphosphate + UDP-N-acetyl-alpha-D-glucosamine(2-) | cytosol | 2.7.7.23 | (g.208018.CDS.1344 and g.208018.CDS.1344) or g.208018.CDS.1439 | -
UAG2E: UDP-N-acetylglucosamine 2-epimerase | UDP-N-acetyl-alpha-D-glucosamine(2-) ⇌ UDP-N-acetyl-D-mannosamine | cytosol | 5.1.3.14 | g.208018.CDS.2076 | -
UACMAMAT: beta-1,4-N-acetylmannosaminyltransferase | UDP-N-acetyl-D-mannosamine + Undecaprenyl diphospho N-acetyl-glucosamine ⇌ N-Acetyl-beta-D-mannosaminyl-1,4-N-acetyl-D- glucosaminyldiphosphoundecaprenol + H+ + UDP | cytosol | 2.4.1.187 | - | -
UAG2EMA: UDP-N-acetyl-D-glucosamine 2-epimerase (Hydrolysis) | H2O + UDP-N-acetyl-alpha-D-glucosamine(2-) ⇌ N-acetyl-D-mannosamine + H+ + UDP | cytosol | 3.2.1.183, 5.1.3.14, 5.1.3.7 | g.208018.CDS.2076 | -
AMANK: N-Acetyl-D-Mannosamine Kinase | N-acetyl-D-mannosamine + ATP → N-acetyl-D-mannosamine 6-phosphate(2-) + ADP + H+ | cytosol | 2.7.1.60 | g.208018.CDS.1645 or g.208018.CDS.2012 or g.208018.CDS.1955 | -
UAG4E: UDP-N-Acetylglucosamine 4-Epimerase | UDP-N-acetyl-alpha-D-glucosamine(2-) ⇌ UDP-N-acetyl-D-galactosamine(2-) | cytosol | 5.1.3.7 | g.208018.CDS.899 or g.208018.CDS.29 or g.208018.CDS.76 | -
UAGCVT_r: UDP-N-acetylglucosamine 1-carboxyvinyltransferase (EC 2.5.1.7) | Phosphoenolpyruvate + UDP-N-acetyl-alpha-D-glucosamine(2-) ⇌ phosphate + UDP-N-acetyl-3-O-(1-carboxyvinyl)-D-glucosamine | cytosol | 2.5.1.7 | g.208018.CDS.942 | -
AGDC: N-Acetylglucosamine-6-Phosphate Deacetylase | N-acetyl-D-glucosamine 6-phosphate(2-) + H2O → Acetate + D-Glucosamine 6-phosphate | cytosol | 3.5.1.25 | g.208018.CDS.2731 or g.208018.CDS.2557 | -
G6PDA: Glucosamine-6-Phosphate Deaminase | D-Glucosamine 6-phosphate + H2O → D-Fructose 6-phosphate + Ammonium | cytosol | 3.5.99.6 | g.208018.CDS.1248 or g.208018.CDS.150 | -
GF6PTA: Glutamine-Fructose-6-Phosphate Transaminase | D-Fructose 6-phosphate + L-glutamine → D-Glucosamine 6-phosphate + L-glutamate | cytosol | 2.6.1.16 | g.208018.CDS.2819 | -
AHEXASE3: Hexosaminidase | N,N-diacetylchitobiose + H2O ⇌ 2 N-acetyl-D-glucosamine | cytosol | 3.2.1.52 | g.208018.CDS.2435 | -
UDPGALM: UDPgalactopyranose mutase | UDP-D-galactose(2-) → UDP-D-galacto-1,4-furanose | cytosol | 5.4.99.9 | g.208018.CDS.1822 or g.208018.CDS.3119 | -

Genes: g.208018.CDS.2548, g.208018.CDS.2731, g.208018.CDS.2557, g.208018.CDS.2435, g.208018.CDS.1645, g.208018.CDS.2012, g.208018.CDS.1955, g.208018.CDS.1248, g.208018.CDS.150, g.208018.CDS.2819, g.208018.CDS.2076, g.208018.CDS.899, g.208018.CDS.29, g.208018.CDS.76, g.208018.CDS.942, g.208018.CDS.1344, g.208018.CDS.1439, g.208018.CDS.1822, g.208018.CDS.3119